# Protein homeostasis > protein quality control > smallHsp holdase chaperone activities > class-P protein

Organism: Chenopodium quinoa
Source: MapMan bin assignment (MapMan store resource 546)

Genes assigned to this bin (2):
- aur62006016-ra
- aur62035610-ra

Identifier: 19.1.8.11
Parent bin: Protein homeostasis > protein quality control > smallHsp holdase chaperone activities
